# Glycerolipid metabolism - Massilia forsythiae
KEGG pathway mfy00561
Organism: Massilia forsythiae (Prokaryotes > Bacteria > Betaproteobacteria > Massilia)
Genes are placed on KEGG's reference pathway by orthology. The organism may not use every step.
Only part of this genome's gene assignments is listed here.
Class: Metabolism > Lipid metabolism

Reactions
  1-Acyl-sn-glycerol 3-phosphate => Phosphatidate. Phosphatidate + CoA <=> 1-Acyl-sn-glycerol 3-phosphate + Acyl-CoA (R02241, EC 2.3.1.51). Catalysed by 1-acyl-sn-glycerol-3-phosphate acyltransferase: HH212_11755, HH212_11800.
  Glycerol => sn-Glycerol 3-phosphate. ATP + Glycerol <=> ADP + sn-Glycerol 3-phosphate (R00847, EC 2.7.1.30). Catalysed by glycerol kinase: glpK (HH212_03640).
  Acyl phosphate + sn-Glycerol 3-phosphate => 1-Acyl-sn-glycerol 3-phosphate. Acyl phosphate + sn-Glycerol 3-phosphate <=> 1-Acyl-sn-glycerol 3-phosphate + Orthophosphate (R12241, EC 2.3.1.275). Catalysed by acyl phosphate:glycerol-3-phosphate acyltransferase: plsY (HH212_12015).
  1,2-Diacyl-sn-glycerol => Phosphatidate. ATP + 1,2-Diacyl-sn-glycerol <=> ADP + Phosphatidate (R02240, EC 2.7.1.107). Catalysed by diacylglycerol kinase (ATP): HH212_13145.
  D-Glyceraldehyde <=> D-Glycerate. D-Glyceraldehyde + NAD+ + H2O <=> D-Glycerate + NADH + H+ (R01752, EC 1.2.1.3). Catalysed by aldehyde dehydrogenase (NAD+): HH212_03190.
  D-Glycerate => 2-Phospho-D-glycerate. D-Glycerate + ATP <=> 2-Phospho-D-glycerate + ADP (R08572, EC 2.7.1.165). Catalysed by glycerate 2-kinase: HH212_23535.
  Glycerol <=> D-Glyceraldehyde. Glycerol + NADP+ <=> D-Glyceraldehyde + NADPH + H+ (R01041, EC 1.1.1.2). Catalysed by alcohol dehydrogenase (NADP+): HH212_12790, HH212_19915.
  Acyl-[acyl-carrier protein] => Acyl phosphate. Acyl-[acyl-carrier protein] + Orthophosphate <=> Acyl phosphate + Acyl-carrier protein (R12240, EC 2.3.1.274). Catalysed by phosphate acyltransferase: plsX (HH212_16840).
